A KEGG organism pathway
Organism: Streptomyces endophytica (Prokaryotes > Bacteria > Actinomycetota > Streptomyces)
Derived from the reference map by orthology, which does not show that the pathway is active here.

[Reactions]
* Dolichyl phosphate D-mannose + [Protein]-L-serine => (Man)1 (Ser/Thr)1. Dolichyl phosphate D-mannose + [Protein]-L-serine <=> Dolichyl phosphate + G13027 (R07620, EC 2.4.1.109). Catalysed by dolichyl-phosphate-mannose-protein mannosyltransferase: OJ254_12520.

Name of this pathway: Mannose type O-glycan biosynthesis - Streptomyces endophytica
KEGG pathway seng00515
Class: Metabolism > Glycan biosynthesis and metabolism
